sporopollenin precursors biosynthesis

Organism: Daucus carota subsp. Sativus
Source: CarrotCyc enzyme list, placed on PMN pathways by enzyme name (computationally predicted pathway/genome database)

Reaction steps:
1. lauroyl-CoA + H2O => H+ + laurate + coenzyme A (EC 3.1.2.2; RXN-9627)
   no enzyme is linked to this step in the database
2. laurate + NADPH + dioxygen + H+ => 7-hydroxylaurate + NADP+ + H2O (EC 1.14.13.206; RXN-12186)
   no enzyme is linked to this step in the database
3. coenzyme A + 7-hydroxylaurate + ATP => 7-hydroxylauroyl-CoA + diphosphate + AMP (EC 6.2.1.3; RXN-12184)
   no enzyme is linked to this step in the database
4. 7-hydroxylauroyl-CoA + 3 malonyl-CoA + 2 H+ => 2-(8-hydroxy-2-oxotridecyl)-6-oxopyran-4-olate + 3 CO2 + 4 coenzyme A (RXN-16407)
   enzyme: tetraketide alpha-pyrone synthase, encoded by DCAR_022783, DCAR_031361
5. 2-(8-hydroxy-2-oxotridecyl)-6-oxopyran-4-olate + NADPH + H+ => 2-(2,8-dihydroxytridecyl)-6-oxopyran-4-olate + NADP+ (EC 1.1.1; RXN-16406)
   enzyme: tetraketide alpha-pyrone reductase, encoded by DCAR_007243, DCAR_015656
6. 7-hydroxylauroyl-CoA + 2 NADPH + 2 H+ => dodecane-1,7-diol + coenzyme A + 2 NADP+ (EC 1.2.1.84; RXN-16408)
   no enzyme is linked to this step in the database
   follows step 3
7. stearoyl-CoA + H2O => H+ + stearate + coenzyme A (EC 3.1.2.2; RXN-9624)
   no enzyme is linked to this step in the database
8. stearate + dioxygen + a reduced [NADPH-hemoprotein reductase] => 18-hydroxystearate + an oxidized [NADPH-hemoprotein reductase] + H2O (EC 1.14.14.80; RXN-16399)
   no enzyme is linked to this step in the database
9. 18-hydroxystearate + coenzyme A + ATP => 18-hydroxystearoyl-CoA + diphosphate + AMP (EC 6.2.1.3; RXN-16401)
   no enzyme is linked to this step in the database
10. 18-hydroxystearoyl-CoA + 2 NADPH + 2 H+ => 1,18-octadecane-diol + coenzyme A + 2 NADP+ (EC 1.2.1.84; RXN-16405)
   no enzyme is linked to this step in the database
11. oleoyl-CoA + H2O => H+ + oleate + coenzyme A (EC 3.1.2.2; RXN-9666)
   no enzyme is linked to this step in the database
12. oleate + dioxygen + a reduced [NADPH-hemoprotein reductase] => 18-hydroxyoleate + an oxidized [NADPH-hemoprotein reductase] + H2O (EC 1.14.14.80; RXN-16400)
   no enzyme is linked to this step in the database
13. 18-hydroxyoleate + coenzyme A + ATP => 18-hydroxyoleoyl-CoA + diphosphate + AMP (EC 6.2.1.3; RXN-16402)
   no enzyme is linked to this step in the database
14. 18-hydroxyoleoyl-CoA + 2 NADPH + 2 H+ => (9Z)-octadec-9-ene-1,18-diol + coenzyme A + 2 NADP+ (EC 1.2.1.84; RXN-16404)
   no enzyme is linked to this step in the database
15. palmitoyl-CoA + H2O => H+ + palmitate + coenzyme A (EC 3.1.2.2; PALMITOYL-COA-HYDROLASE-RXN)
   enzyme: palmitoyl-CoA thioesterase, encoded by DCAR_005445, DCAR_006927, DCAR_014005, DCAR_015970, DCAR_012707, DCAR_025188
16. palmitate + dioxygen + a reduced [NADPH-hemoprotein reductase] => 16-hydroxypalmitate + an oxidized [NADPH-hemoprotein reductase] + H2O (EC 1.14.14.80; RXN-16398)
   no enzyme is linked to this step in the database
17. 16-hydroxypalmitate + coenzyme A + ATP => 16-hydroxypalmitoyl-CoA + diphosphate + AMP (EC 6.2.1.3; RXN-16389)
   no enzyme is linked to this step in the database
18. 16-hydroxypalmitoyl-CoA + 2 NADPH + 2 H+ => 1,16-hexadecane-diol + coenzyme A + 2 NADP+ (EC 1.2.1.84; RXN-16403)
   no enzyme is linked to this step in the database

Genes (10): DCAR_022783, DCAR_031361, DCAR_007243, DCAR_015656, DCAR_005445, DCAR_006927, DCAR_014005, DCAR_015970, DCAR_012707, DCAR_025188

Identifier: PWY-6733
Synonyms: sporopollenin monomer biosynthesis
Pathway class: Metabolic Clusters; Plant Cell Structures
Evidence in the reference record: experimental
References: PMID 21193572

Summary (from the reference record of this pathway):
Sporopollenin is a complex polymer that constitutes the outer (exine) layer of spores and pollen wall. The sporopollenin polymer confers on the exine physical strength, chemical inertness and elasticity. The chemical composition of sporopollenin remains poorly characterized due to its extreme resistance to chemical and biological degradations. However limited data indicates the presence of aliphatic polyhydroxy compounds and phenolic hydroxyl groups [PMID 14713155]. Several genes and their encoded enzymes involved in sporopollenin biosynthesis have been identified in the recent years [PMID 21193572, 19700560, 21193570, 17496121, 19218397]. The genetic and biochemical data further suggest that sporopollenin components include hydroxylated fatty acids and their derived tetraketide α-pyrones. The sporopollenin components are presumably coupled with ester and ether linkages. Nonetheless, the exact chemical nature of the sporopollenin polymer and its components still remains to be elucidated. For example, although in vitro enzyme characterization supports the presence of tetraketide α-pyrones but their occurrence in Arabidopsis has not been reported. CYP704B1, CYP703A2, ACOS5, PKSA, PKSB, TKPR1 and TKPR2 are tightly co-expressed.
